CTP biosynthesis via de novo pathway in Ceraceosorus bombacis

Class: Pyrimidine metabolism. Proteins placed by automatic annotation (unreviewed entries).

Sub-pathway: CTP from UDP
Step 2 of 2: CTP synthase (glutamine hydrolyzing) (EC 6.3.4.2). Genes: A0A0N7L8U1
  UTP + L-glutamine + ATP + H2O = CTP + L-glutamate + ADP + phosphate + 2 H(+) [RHEA:26426]
